# Protein modification > protein folding > protein folding catalyst (Cyclophilin)

Organism: Spirodela polyrhiza
Source: MapMan bin assignment (MapMan store resource 545)

Genes assigned to this bin (15):
- spipo11g0041900
- spipo4g0015200
- spipo27g0006200
- spipo0g0001800
- spipo14g0058700
- spipo21g0005200
- spipo0g0068900
- spipo9g0020500
- spipo22g0018500
- spipo1g0024300
- spipo9g0059800
- spipo5g0050100
- spipo1g0064300
- spipo19g0019100
- spipo1g0093400

Identifier: 18.13.1
Parent bin: Protein modification > protein folding
